Ribosome 30S subunit in Candidatus Bipolaricaulis sibiricus

Genome GCA_004102645.1 (Other_Bacteria); 19 of 21 orthologous groups present.

- RpsA, Ribosomal protein S1 (COG0539): BIP78_0611 (QAA76377.1, 558 aa)
- RpsB, Ribosomal protein S2 (COG0052): BIP78_0518 (QAA76284.1, 272 aa)
- RpsC, Ribosomal protein S3 (COG0092): BIP78_0674 (QAA76440.1, 220 aa)
- RpsD, Ribosomal protein S4 or related protein (COG0522): BIP78_0694 (QAA76460.1, 207 aa)
- RpsE, Ribosomal protein S5 (COG0098): BIP78_0685 (QAA76451.1, 170 aa)
- RpsF, Ribosomal protein S6 (COG0360): BIP78_1045 (QAA76811.1, 99 aa)
- RpsG, Ribosomal protein S7 (COG0049): BIP78_0665 (QAA76431.1, 157 aa)
- RpsH, Ribosomal protein S8 (COG0096): BIP78_0682 (QAA76448.1, 136 aa)
- RpsI, Ribosomal protein S9 (COG0103): BIP78_0440 (QAA76206.1, 120 aa)
- RpsJ, Ribosomal protein S10 (COG0051): BIP78_0667 (QAA76433.1, 102 aa)
- RpsK, Ribosomal protein S11 (COG0100): BIP78_0693 (QAA76459.1, 115 aa)
- RpsL, Ribosomal protein S12 (COG0048): BIP78_0664 (QAA76430.1, 125 aa)
- RpsM, Ribosomal protein S13 (COG0099): BIP78_0692 (QAA76458.1, 121 aa)
- RpsN, Ribosomal protein S14 (COG0199): BIP78_0681 (QAA76447.1, 61 aa)
- RpsO, Ribosomal protein S15P/S13E (COG0184): BIP78_1569 (QAA77335.1, 90 aa)
- RpsQ, Ribosomal protein S17 (COG0186): BIP78_0677 (QAA76443.1, 81 aa)
- RpsR, Ribosomal protein S18 (COG0238): BIP78_1043 (QAA76809.1, 71 aa)
- RpsS, Ribosomal protein S19 (COG0185): BIP78_0672 (QAA76438.1, 93 aa)
- RpsT, Ribosomal protein S20 (COG0268): BIP78_1649 (QAA77413.1, 48 aa)
Not found in this genome: RpsP (COG0228), RpsU (COG0828)
